# Nicotinate and nicotinamide metabolism - Flaviflexus salsibiostraticola
KEGG pathway fsl00760
Organism: Flaviflexus salsibiostraticola (Prokaryotes > Bacteria > Actinomycetota > Flaviflexus)
Derived from the reference map by orthology, which does not show that the pathway is active here.
Class: Metabolism > Metabolism of cofactors and vitamins

Reactions
Nicotinate D-ribonucleotide <=> Deamino-NAD+. ATP + Nicotinate D-ribonucleotide <=> Diphosphate + Deamino-NAD+ (R03005, EC 2.7.7.18). Catalysed by nicotinate-nucleotide adenylyltransferase: EJO69_03975.
Deamino-NAD+ => NAD+. ATP + Deamino-NAD+ + Ammonia <=> AMP + Diphosphate + NAD+ (R00189, EC 6.3.1.5). Catalysed by NAD+ synthase: EJO69_08520.
Succinate semialdehyde => Succinate. Succinate semialdehyde + NAD+ + H2O <=> Succinate + NADH + H+ (R00713, EC 1.2.1.16). Catalysed by succinate-semialdehyde dehydrogenase / glutarate-semialdehyde dehydrogenase: EJO69_09690, EJO69_10055, EJO69_10345.
Succinate semialdehyde => Succinate. Succinate semialdehyde + NADP+ + H2O <=> Succinate + NADPH + H+ (R00714, EC 1.2.1.16, 1.2.1.79). Catalysed by succinate-semialdehyde dehydrogenase / glutarate-semialdehyde dehydrogenase: EJO69_09690, EJO69_10055, EJO69_10345.
Nicotinate D-ribonucleotide <=> Nicotinate. Nicotinate D-ribonucleotide + Diphosphate + ADP + Orthophosphate <=> Nicotinate + 5-Phospho-alpha-D-ribose 1-diphosphate + ATP + H2O + H+ (R01724, EC 6.3.4.21). Catalysed by nicotinate phosphoribosyltransferase: EJO69_04350.
Nicotinate D-ribonucleotide => Nicotinate D-ribonucleoside. Nicotinate D-ribonucleotide + H2O <=> Nicotinate D-ribonucleoside + Orthophosphate (R03346, EC 3.1.3.5). Catalysed by 5'-nucleotidase: EJO69_06995, EJO69_07045; 5'-nucleotidase: EJO69_07255.
Nicotinate D-ribonucleoside <=> Nicotinate. Nicotinate D-ribonucleoside + Orthophosphate <=> Nicotinate + alpha-D-Ribose 1-phosphate + H+ (R02295, EC 2.4.2.1). Catalysed by purine-nucleoside phosphorylase: EJO69_04540; purine-nucleoside phosphorylase: EJO69_03770.
Deamino-NAD+ => Nicotinate D-ribonucleotide. Deamino-NAD+ + H2O <=> AMP + Nicotinate D-ribonucleotide (R03004, EC 3.6.1.22). Catalysed by NAD+ diphosphatase: EJO69_05860.
Nicotinamide => Nicotinate. Nicotinamide + H2O <=> Nicotinate + Ammonia (R01268, EC 3.5.1.19). Catalysed by nicotinamidase/pyrazinamidase: EJO69_10370.
NAD+ => Nicotinamide D-ribonucleotide. NAD+ + H2O <=> AMP + Nicotinamide D-ribonucleotide (R00103, EC 3.6.1.22). Catalysed by NAD+ diphosphatase: EJO69_05860.
Nicotinamide D-ribonucleotide <=> NAD+. ATP + Nicotinamide D-ribonucleotide <=> Diphosphate + NAD+ (R00137, EC 2.7.7.18). Catalysed by nicotinate-nucleotide adenylyltransferase: EJO69_03975.
NAD+ => NADP+. ATP + NAD+ <=> ADP + NADP+ (R00104, EC 2.7.1.23). Catalysed by NAD+ kinase: EJO69_03265.
NAD+ <=> NADP+. NADPH + NAD+ + H+ <=> NADP+ + NADH + H+ (R13176, EC 7.1.1.1). Catalysed by proton-translocating NAD(P)+ transhydrogenase subunit alpha: EJO69_04280; proton-translocating NAD(P)+ transhydrogenase subunit beta: EJO69_04285.
Nicotinamide D-ribonucleotide => Nicotinate D-ribonucleotide. Nicotinamide D-ribonucleotide + H2O <=> Nicotinate D-ribonucleotide + Ammonia (R02322, EC 3.5.1.42). Catalysed by nicotinamide-nucleotide amidase: EJO69_00345.
Nicotinamide D-ribonucleotide => Nicotinamide-beta-riboside. Nicotinamide D-ribonucleotide + H2O <=> Nicotinamide-beta-riboside + Orthophosphate (R02323, EC 3.1.3.5). Catalysed by 5'-nucleotidase: EJO69_06995, EJO69_07045; 5'-nucleotidase: EJO69_07255.
Nicotinamide-beta-riboside <=> Nicotinamide. Nicotinamide-beta-riboside + Orthophosphate <=> Nicotinamide + alpha-D-Ribose 1-phosphate (R02294, EC 2.4.2.1). Catalysed by purine-nucleoside phosphorylase: EJO69_04540; purine-nucleoside phosphorylase: EJO69_03770.

Compounds on the reference map, across all species
NAD+; NADP+; Pyruvate; Succinate; L-Aspartate; Glycerone phosphate; Fumarate; Nicotinamide; Propanoate; Succinate semialdehyde; Nicotinate; 4-Aminobutanoate; Nicotinamide D-ribonucleotide; Nicotine; Deamino-NAD+; 2,3-Dimethylmaleate; 6-Hydroxynicotinate; (S)-6-Hydroxynicotine; 2,5-Dihydroxypyridine; Nicotinate D-ribonucleotide; 6-Hydroxypseudooxynicotine; Maleic acid; Maleamate; Methylitaconate; 1-Methylnicotinamide; 2-Methyleneglutarate; (R)-6-Hydroxynicotine; 2,6-Dihydroxypyridine; Nicotinamide-beta-riboside; 2,3,6-Trihydroxypyridine; (2R,3S)-2,3-Dimethylmalate; Quinolinate; 6-Oxo-1,4,5,6-tetrahydronicotinate; Nicotinurate; Iminoaspartate; Nicotinate D-ribonucleoside; N1-Methyl-2-pyridone-5-carboxamide; N1-Methyl-4-pyridone-5-carboxamide; 1-Methylpyrrolinium; 2,6-Dihydroxynicotinate; 2,6-Dihydroxypseudooxynicotine; 4-Methylaminobutyrate; 2,6-Dihydroxy-N-methylmyosmine; Blue pigment; 2-Formylglutarate; (R)-Nicotine; (S)-2-(Hydroxymethyl)glutarate; N-Formylmaleamic acid; 4-Oxo-1-(3-pyridyl)-1-butanone; 3-Succinoylpyridine; 6-Hydroxy-3-succinoylpyridine; Pseudooxynicotine; 3,3'-Bipyridine-2,2',5,5',6,6'-hexol; 5-(N-Methyl-4,5-dihydro-1H-pyrrol-2-yl)pyridin-2-ol; N-Methylmyosmine

Related pathways
Citrate cycle (TCA cycle); Alanine, aspartate and glutamate metabolism; Tryptophan metabolism; Pyruvate metabolism; C5-Branched dibasic acid metabolism
